Aromatic Acid Breakdown in Agromyces italicus DSM 16388
Subsystem of EMBL GEMs Agromyces italicus DSM 16388, a genome-scale metabolic model of Agromyces italicus DSM 16388. It holds 3 reactions and 4 genes.
The model file names no subsystems; reactions are grouped by the subsystem or pathway that their identifiers have in BiGG, VMH, KEGG or MetaCyc, so a group may be only a fragment of its pathway.

reaction | equation | compartment | EC | gene rule | PMID
HPA permease | H+ [periplasm] + 3 Hydroxyphenylacetic acid [periplasm] → H+ [cytosol] + 3 Hydroxyphenylacetic acid [cytosol] | several | - | WP_022890948.1 | -
HPA monooxygenase | H+ + NADH + O2 + 3 Hydroxyphenylacetic acid → H2O + NAD+ + 3-4-Dihydroxyphenylacetate | cytosol | 1.14.14.9 | WP_022888621.1 and WP_084620360.1 | -
Phenylacetic acid transport via outer membrane porin | Phenylacetic acid [extracellular space] ⇌ Phenylacetic acid [periplasm] | several | - | WP_022890773.1 | -

Genes: WP_022890948.1, WP_022888621.1, WP_084620360.1, WP_022890773.1